Prubens (Penicillium-GEMs): very long chain fatty acid biosynthesis II
Organism: Penicillium rubens
5 reactions and 2 genes.
The model file names no subsystems; reactions are grouped by the subsystem or pathway that their identifiers have in BiGG, VMH, KEGG or MetaCyc, so a group may be only a fragment of its pathway.

- (3R)-3-hydroxy-cerotoyl-CoA => H2O + trans-cerot-2-enoyl-CoA in the CCO-CYTOSOL. no name ENZRXN-20293, encoded by N7525_005093.
- (3R)-3-hydroxy-lignoceroyl-CoA => H2O + trans-lignocer-2-enoyl-CoA in the CCO-CYTOSOL. no name ENZRXN-20292, encoded by N7525_005093.
- (3R)-3-hydroxy-behenoyl-CoA => H2O + trans-docos-2-enoyl-CoA in the CCO-CYTOSOL. no name ENZRXN-20291, encoded by N7525_005093.
- (3R)-3-hydroxy-arachidoyl-CoA => H2O + trans-arachido-2-enoyl-CoA in the CCO-CYTOSOL. no name ENZRXN-20285, encoded by N7525_005093.
- docosanoyl-CoA + H+ + malonyl-CoA => CoA + 3-oxo-lignoceroyl-CoA + CO2 in the CCO-CYTOSOL. no name ENZRXN-20313, encoded by N7525_008393.